Coenzyme A biosynthesis in Rugamonas brunnea

Class: Cofactor biosynthesis. Proteins placed by automatic annotation (unreviewed entries).

Sub-pathway: CoA from (R)-pantothenate
Step 1 of 5: pantothenate kinase (EC 2.7.1.33). Genes: coaX (H3H37_03970, A0A7W2EPF5)
  (R)-pantothenate + ATP = (R)-4'-phosphopantothenate + ADP + H(+) [RHEA:16373]
Step 3 of 5: phosphopantothenoylcysteine decarboxylase (EC 4.1.1.36); phosphopantothenate--cysteine ligase (CTP) (EC 6.3.2.5). Genes: coaBC (H3H37_14170, A0A7W2ETA1)
  N-[(R)-4-phosphopantothenoyl]-L-cysteine + H(+) = (R)-4'-phosphopantetheine + CO2 [RHEA:16793]
  (R)-4'-phosphopantothenate + L-cysteine + CTP = N-[(R)-4-phosphopantothenoyl]-L-cysteine + CMP + diphosphate + H(+) [RHEA:19397]
Step 4 of 5: pantetheine-phosphate adenylyltransferase (EC 2.7.7.3). Genes: coaD (H3H37_06675, A0A7W2EQG1), coaD (H3H37_21705, A0A7W2EW31)
  (R)-4'-phosphopantetheine + ATP + H(+) = 3'-dephospho-CoA + diphosphate [RHEA:19801]
Step 5 of 5: dephospho-CoA kinase (EC 2.7.1.24). Genes: coaE (H3H37_04940, A0A7W2EQ47)
  3'-dephospho-CoA + ATP = ADP + CoA + H(+) [RHEA:18245]
